MapMan bin: RNA processing > pre-mRNA splicing > U2-type-intron-specific major spliceosome > U2 small nuclear ribonucleoprotein particle (snRNP) > pre-mRNA splicing factor (SF1)
Species: Cucumis sativus L.
Database: MapMan bin assignment (PLAZA 5.0)
Identifier: 16.2.1.2.9
Parent bin: RNA processing > pre-mRNA splicing > U2-type-intron-specific major spliceosome > U2 small nuclear ribonucleoprotein particle (snRNP)

Genes assigned to this bin (1):
- CsaV3_4G004070
